Oxidative phosphorylation in Streptomyces apricus

Class: Energy metabolism. Proteins placed by automatic annotation (unreviewed entries).

Member: cytochrome-c oxidase (EC 7.1.1.9). Genes: ctaD (FGF04_23405, A0A5B0AP87), ctaD (FGF04_23360, A0A5B0AR74), ctaD (FGF04_23535, A0A5B0AV66), ctaD (FGF04_04905, A0A5B0BI66)
  4 Fe(II)-[cytochrome c] + O2 + 8 H(+)(in) = 4 Fe(III)-[cytochrome c] + 2 H2O + 4 H(+)(out) [RHEA:11436]
